Organism: Dimargaris cristalligena. Proteins placed by automatic annotation (unreviewed entries).

Sub-pathway: quinolinate from L-kynurenine
Step 1 of 3: kynurenine 3-monooxygenase (EC 1.14.13.9). Genes: BNA4 (BJ085DRAFT_43701, A0A4Q0A4F4)
  L-kynurenine + NADPH + O2 + H(+) = 3-hydroxy-L-kynurenine + NADP(+) + H2O [RHEA:20545]
Step 2 of 3: kynureninase (EC 3.7.1.3). Genes: BNA5 (BJ085DRAFT_13339, A0A4Q0A376)
  3-hydroxy-L-kynurenine + H2O = 3-hydroxyanthranilate + L-alanine + H(+) [RHEA:25143]
  L-kynurenine + H2O = anthranilate + L-alanine + H(+) [RHEA:16813]
Step 3 of 3: 3-hydroxyanthranilate 3,4-dioxygenase (EC 1.13.11.6). Genes: BNA1 (BJ085DRAFT_14852, A0A4P9ZN48)
  3-hydroxyanthranilate + O2 = (2Z,4Z)-2-amino-3-carboxymuconate 6-semialdehyde [RHEA:17953]

Sub-pathway: nicotinate D-ribonucleotide from quinolinate
Step 1 of 1: nicotinate-nucleotide diphosphorylase (carboxylating) (EC 2.4.2.19). Genes: BJ085DRAFT_37879 (A0A4P9ZV70)
  nicotinate beta-D-ribonucleotide + CO2 + diphosphate = quinolinate + 5-phospho-alpha-D-ribose 1-diphosphate + 2 H(+) [RHEA:12733]

Sub-pathway: deamido-NAD(+) from nicotinate D-ribonucleotide
Step 1 of 1: nicotinate-nucleotide adenylyltransferase (EC 2.7.7.18); nicotinamide-nucleotide adenylyltransferase (EC 2.7.7.1). Genes: BJ085DRAFT_15022 (A0A4Q0A3X3)
  nicotinate beta-D-ribonucleotide + ATP + H(+) = deamido-NAD(+) + diphosphate [RHEA:22860]
  beta-nicotinamide D-ribonucleotide + ATP + H(+) = diphosphate + NAD(+) [RHEA:21360]

Sub-pathway: NAD(+) from deamido-NAD(+) (L-Gln route)
Step 1 of 1: NAD(+) synthase (glutamine-hydrolyzing) (EC 6.3.5.1). Genes: BJ085DRAFT_34078 (A0A4P9ZKJ5)
  deamido-NAD(+) + L-glutamine + ATP + H2O = L-glutamate + AMP + diphosphate + NAD(+) + H(+) [RHEA:24384]

Not placed at a step:
Other members. Genes: BJ085DRAFT_22964 (A0A4P9ZJZ4)

Pathway: NAD(+) biosynthesis (cofactor biosynthesis) in Dimargaris cristalligena.
